AGORA2 Roseomonas mucosa ATCC BAA 692, a genome-scale metabolic model of Roseomonas mucosa ATCC BAA 692: subsystems with one or two reactions

- 1-Hydroxy-2-naphthoate + 2 H+ + NADH + O2 => 1,2-Naphthalenediol + CO2 + H2O + NAD+ in the cytosol. Salicylate hydroxylase (EC 1.14.13.1), encoded by g.242544.CDS.4375 or g.242544.CDS.2574 or g.242544.CDS.3941 or g.242544.CDS.4160 or g.242544.CDS.3770 or g.242544.CDS.3380.
- H+ + NADH + O2 + Salicylic acid, o-Hydroxybenzoic acid => Catechol + CO2 + H2O + NAD+ in the cytosol. salicylate,NADH:oxygen oxidoreductase (1-hydroxylating, decarboxylating) (EC 1.14.13.1), encoded by g.242544.CDS.2574 or g.242544.CDS.3941 or g.242544.CDS.4375 or g.242544.CDS.3770 or g.242544.CDS.3380 or g.242544.CDS.4160.
Subsystem: Polycyclic aromatic hydrocarbon degradation

- 4-hydroxybenzoate + H+ <=> CO2 + Phenol in the cytosol. 4 hydroxybenzoate carboxy lyase phenol forming, encoded by g.242544.CDS.1357.
- 4-nitrophenyl phosphate(2-) + H2O => H+ + phosphate + 4-Hydroxynitrobenzene, p-Nitrophenol in the cytosol. 4-Nitrophenyl phosphate phosphohydrolase (EC 3.1.3.1, 3.1.3.2, 3.1.3.41), encoded by g.242544.CDS.3891 or g.242544.CDS.1461 or g.242544.CDS.2518 or g.242544.CDS.4479 or g.242544.CDS.3656.
Subsystem: Aminobenzoate degradation

- (2-Aminoethyl)phosphonate + Pyruvate => L-alanine + Phosphonoacetaldehyde in the cytosol. 2 aminoethylphosphonate pyruvate transaminase (EC 2.6.1.37), encoded by g.242544.CDS.1573 or g.242544.CDS.3745.
Subsystem: Phosphonate and phosphinate metabolism

- hydroxymethylglutathione + NAD+ <=> S-formylglutathionate(1-) + H+ + NADH in the cytosol. formaldehyde dehydrogenase (EC 1.1.1, 1.1.1.284), encoded by g.242544.CDS.4026.
- S-(hydroxymethyl)glutathione(1-) + NADP+ <=> S-formylglutathionate(1-) + H+ + NADPH in the cytosol. S-(hydroxymethyl)glutathione:NADP+ oxidoreductase (EC 1.1.1.284), encoded by g.242544.CDS.4026.
Subsystem: Methane metabolism

- dTTP + D-Glucose 1-phosphate + H+ => dTDP-glucose(2-) + Diphosphate in the cytosol. Glucose-1-Phosphate Thymidylyltransferase (EC 2.7.7.24), encoded by g.242544.CDS.2642.
- dTDP-glucose(2-) => dTDP-4-dehydro-6-deoxy-alpha-D-glucose(2-) + H2O in the cytosol. DTDPglucose 4, 6-Dehydratase (EC 4.2.1.46), encoded by g.242544.CDS.17 or g.242544.CDS.2514 or g.242544.CDS.2524.
Subsystem: Nucleotide sugar metabolism

- ATP + L-glutamate + tRNA (Glu) => AMP + L-Glutamyl-tRNA(Glu) + Diphosphate in the cytosol. Glutamyl-tRNA synthetase (EC 6.1.1.17), encoded by g.242544.CDS.978.
Subsystem: tRNA Charging

- GTP + H2O => 7,8-dihydroneopterin 3-triphosphate(4-) + Formate + H+ in the cytosol. GTP Cyclohydrolase I (EC 3.5.4.16), encoded by g.242544.CDS.1578 or (g.242544.CDS.3550 or g.242544.CDS.974 or g.242544.CDS.2498).
Subsystem: Tetrahydrobiopterin metabolism

- CO2 + H2O <=> H+ + Bicarbonate in the cytosol. Carboxylic Acid Dissociation (EC 4.2.1.1), encoded by g.242544.CDS.506 or g.242544.CDS.333 or g.242544.CDS.1944.
- Hydrogen peroxide + methanol => formaldehyde + 2 H2O in the cytosol. Peroxidase (Multiple Substrates) (EC 1.11.1.21, 1.11.1.6, 1.11.1.7), encoded by g.242544.CDS.4355 or g.242544.CDS.3475 or g.242544.CDS.63 or g.242544.CDS.1105.
Subsystem: Miscellaneous

- H2O + Isochorismate => 2,3-Dihydro-2,3-dihydroxybenzoate + Pyruvate in the cytosol. isochorismatase (EC 3.3.2.1), encoded by g.242544.CDS.789 or g.242544.CDS.945.
- Isochorismate => Pyruvate + Salicylic acid, o-Hydroxybenzoic acid in the cytosol. Isochorismate pyruvate-lyase (salicylate-forming) (EC 4.1.99.-), encoded by g.242544.CDS.2195.
Subsystem: Biosynthesis of siderophore group nonribosomal peptides

- L-cysteate(1-) + H+ => CO2 + Taurine in the cytosol. 3-Sulfoalanine Carboxy-Lyase (EC 4.1.1.15, 4.1.1.29), encoded by g.242544.CDS.767.
Subsystem: Taurine and hypotaurine metabolism

- ATP + (R)-mevalonate => (R)-5-phosphonatomevalonate(3-) + ADP + H+ in the cytosol. Mevalonate Kinase (ATP) Cytosol, encoded by g.242544.CDS.535.
Subsystem: Squalene and cholesterol synthesis

- H2O + Diphosphate => H+ + 2 phosphate in the cytosol. Inorganic Diphosphatase (EC 3.6.1.1), encoded by g.242544.CDS.2157.
Subsystem: Oxidative phosphorylation

- NAD+ + All-trans-Retinol <=> H+ + NADH + All-trans-Retinal in the cytosol. Retinol Dehydrogenase (All-Trans) (EC 1.1.1.1, 1.1.1.105), encoded by g.242544.CDS.1997 or g.242544.CDS.4158 or g.242544.CDS.4065 or g.242544.CDS.3731 or g.242544.CDS.3839 or g.242544.CDS.3715 or g.242544.CDS.618 or g.242544.CDS.1313 or g.242544.CDS.2035.
Subsystem: Vitamin A metabolism

- choloyl-CoA(4-) + H2O => Cholate + CoA + H+ in the cytosol. Palmitoyl Coenzyme A Hydrolase, encoded by g.242544.CDS.1902.
- NAD+ + 5beta-cholestane-3alpha,7alpha,26-triol <=> H+ + NADH + 3alpha,7alpha-dihydroxy-5beta-cholestan-26-al in the cytosol. Alcohol Dehydrogenase Bile Acid Biosynthesis, encoded by g.242544.CDS.1997 or g.242544.CDS.4065 or g.242544.CDS.4158 or g.242544.CDS.3731 or g.242544.CDS.3839 or g.242544.CDS.3715 or g.242544.CDS.618 or g.242544.CDS.1313 or g.242544.CDS.2035.
Subsystem: Bile acid synthesis

- ATP + Lipoate <=> lipoyl-AMP(1-) + Diphosphate in the cytosol. RE1944 (EC 2.3.1.65), encoded by g.242544.CDS.3092.
Subsystem: Lipoate metabolism

- H2O + Se-Adenosylselenohomocysteine => Adenosine + Selenohomocysteine in the cytosol. Se-Adenosylselenohomocysteine Hydrolase (EC 3.3.1.1), encoded by g.242544.CDS.945 or g.242544.CDS.789.
- ATP + H2O + Selenide => AMP + phosphate + Selenophosphate in the cytosol. Selenophosphate Synthase (EC 2.7.9.3), encoded by g.242544.CDS.4189.
Subsystem: Selenoamino acid metabolism

- 2 H+ [periplasm] + NADH [cytosol] + NADP+ [cytosol] => 2 H+ [cytosol] + NAD+ [cytosol] + NADPH [cytosol]. NAD(P) transhydrogenase, periplasmatic (EC 1.6.1.1), no gene assigned.
Subsystem: Drug metabolism